A KEGG organism pathway
Organism: Betaproteobacteria bacterium GR16-43 (Prokaryotes > Bacteria > Betaproteobacteria > unclassified Betaproteobacteria)
Derived from the reference map by orthology, which does not show that the pathway is active here.

Reactions:
  3-[(3aS,4S,5R,7aS)-5-Hydroxy-7a-methyl-1-oxooctahydro-1H-inden-4-yl]-3-oxopropanoyl-CoA => Acetyl-CoA + (3aS,4S,5R,7aS)-5-Hydroxy-7a-methyl-1-oxooctahydro-1H-indene-4-carboxyl-CoA. 3-[(3aS,4S,5R,7aS)-5-Hydroxy-7a-methyl-1-oxooctahydro-1H-inden-4-yl]-3-oxopropanoyl-CoA + CoA <=> (3aS,4S,5R,7aS)-5-Hydroxy-7a-methyl-1-oxooctahydro-1H-indene-4-carboxyl-CoA + Acetyl-CoA (R13479, EC 2.3.1.16). Catalysed by acetyl-CoA acyltransferase: BWI17_00960, BWI17_04635.
  9-Carboxy-6-methyl-3,7-dioxononanoyl-CoA => Acetyl-CoA + 7-Carboxy-4-methyl-5-oxoheptanoyl-CoA. 9-Carboxy-6-methyl-3,7-dioxononanoyl-CoA + CoA <=> 7-Carboxy-4-methyl-5-oxoheptanoyl-CoA + Acetyl-CoA (R13483, EC 2.3.1.16). Catalysed by acetyl-CoA acyltransferase: BWI17_00960, BWI17_04635.
  (25R)-3-Oxocholest-4-en-26-oyl-CoA <=> (25S)-3-Oxocholest-4-en-26-oyl-CoA (R13462, EC 5.1.99.4). Catalysed by alpha-methylacyl-CoA racemase: BWI17_17010.
  3,24-Dioxocholest-4-en-26-oyl-CoA => Propanoyl-CoA + 3-Oxochol-4-en-24-oyl-CoA. 3,24-Dioxocholest-4-en-26-oyl-CoA + CoA <=> 3-Oxochol-4-en-24-oyl-CoA + Propanoyl-CoA (R13467, EC 2.3.1.16). Catalysed by acetyl-CoA acyltransferase: BWI17_00960, BWI17_04635.
  3,22-Dioxochol-4-en-24-oyl-CoA => Acetyl-CoA + 3-Oxopregnene-20-carboxyl-CoA. 3,22-Dioxochol-4-en-24-oyl-CoA + CoA <=> 3-Oxopregnene-20-carboxyl-CoA + Acetyl-CoA (R13471, EC 2.3.1.16). Catalysed by acetyl-CoA acyltransferase: BWI17_00960, BWI17_04635.

Name of this pathway: Steroid degradation - Betaproteobacteria bacterium GR16-43
KEGG pathway beba00984
Class: Metabolism > Xenobiotics biodegradation and metabolism
